# Toll-like receptor signaling pathway - Anopheles stephensi (Asian malaria mosquito)
KEGG pathway aste04620
Organism: Anopheles stephensi (Asian malaria mosquito) (Eukaryotes > Animals > Insects > Diptera)
Projected from a reference pathway through KEGG orthologs, so not all of it need apply to this organism.
Class: Organismal Systems > Immune system

## Interactions and regulation (reference wiring, genes placed by orthology)
RhoL group (RhoL, Mtl, Rac1, 118509489 [RAC1]) activates Pi3K92E/Pi3K21B.
Pi3K92E/Pi3K21B indirectly activates Akt.
Akt indirectly activates Rel.
Myd88 activates Fadd and the complex of pll + 118505444 [IRAK4].
Fadd activates 118505920 [CASP8].
The complex of pll + 118505444 [IRAK4] activates Traf6.
Traf6 activates Tak1.
Tak1 activates IKKbeta, lic and 118506746 [MAP2K4]/118506654 [MAP2K7] by phosphorylation.
IKKbeta phosphorylates cact.
cact inhibits Rel.
118506746 [MAP2K4]/118506654 [MAP2K7] phosphorylates bsk/118510751 [JNK].
bsk/118510751 [JNK] phosphorylates 118509558 [JUN]/118516416 [JUN].
lic phosphorylates 118504036 [P38].
118504036 [P38] activates 118509558 [JUN]/118516416 [JUN].
Myd88 activates Traf6.
118504485 [MAP3K7IP1] binds Tab2 and Tak1.
IKKbeta activates Rel.
Traf6 activates Tak1.
118507761 [MAP2K1]/118517187 [MAP2K1] phosphorylates rl.
rl activates 118509558 [JUN]/118516416 [JUN].
Myd88 activates pll.
118505444 [IRAK4] binds Traf6.
118505444 [IRAK4] activates pll by phosphorylation.

## Genes
RhoL (118505415): ras-like GTP-binding protein RhoL [K04392]
Mtl (118505589): ras-related C3 botulinum toxin substrate 1 [K04392]
Rac1 (118509124): ras-related protein Rac1 [K04392]
118509489: ras-like GTP-binding protein RhoL [K04392]
Pi3K92E (118508927): phosphatidylinositol 4,5-bisphosphate 3-kinase catalytic subunit beta isoform [K00922; EC 2.7.1.153]
Pi3K21B (118512835): uncharacterized protein LOC118512835 isoform X1 [K02649]
Akt (118504543): RAC serine/threonine-protein kinase [K04456; EC 2.7.11.1]
118507068: toll-interacting protein-like [K05402]
Myd88 (118512000): myeloid differentiation primary response protein MyD88 [K04729]
Fadd (118510269): fas-associated death domain protein [K02373]
118505920: caspase-8 [K04398; EC 3.4.22.61]
118505444: proline-rich receptor-like protein kinase PERK2 [K04733; EC 2.7.11.1]
pll (118504495): serine/threonine-protein kinase pelle [K04730; EC 2.7.11.1]
Traf6 (118503584): TNF receptor-associated factor 3 [K03175; EC 2.3.2.27]
118504485: TGF-beta-activated kinase 1 and MAP3K7-binding protein 1-like [K04403]
Tab2 (118503629): uncharacterized protein LOC118503629 [K04404]
Tak1 (118504484): mitogen-activated protein kinase kinase kinase 7 isoform X1 [K04427; EC 2.7.11.25]
IKKbeta (118512528): inhibitor of nuclear factor kappa-B kinase subunit beta [K07209; EC 2.7.11.10]
cact (118514049): NF-kappa-B inhibitor cactus [K04734]
Rel (118509807): nuclear factor NF-kappa-B p110 subunit isoform X1 [K02580]
118507761: dual specificity mitogen-activated protein kinase kinase dSOR1-like isoform X1 [K04368; EC 2.7.12.2]
118517187: dual specificity mitogen-activated protein kinase kinase dSOR1-like isoform X1 [K04368; EC 2.7.12.2]
rl (118512570): mitogen-activated protein kinase 1 [K04371; EC 2.7.11.24]
lic (118504146): dual specificity mitogen-activated protein kinase kinase 6 [K04432; EC 2.7.12.2]
118506746: dual specificity mitogen-activated protein kinase kinase 4-like [K04430; EC 2.7.12.2]
118506654: dual specificity mitogen-activated protein kinase kinase hemipterous-like isoform X1 [K04431; EC 2.7.12.2]
118504036: mitogen-activated protein kinase p38b-like isoform X1 [K04441; EC 2.7.11.24]
bsk (118510750): stress-activated protein kinase JNK isoform X1 [K04440; EC 2.7.11.24]
118510751: stress-activated protein kinase JNK-like isoform X1 [K04440; EC 2.7.11.24]
118509558: transcription factor AP-1-like [K04448]
118516416: transcription factor AP-1-like [K04448]
IKKepsilon (118510642): inhibitor of nuclear factor kappa-B kinase subunit epsilon isoform X1 [K05410; EC 2.7.11.10]
